A KEGG organism pathway
Organism: Viridibacillus arvi (Prokaryotes > Bacteria > Bacilli > Viridibacillus)
Projected from a reference pathway through KEGG orthologs, so not all of it need apply to this organism.

Reactions
1-Acyl-sn-glycerol 3-phosphate => Phosphatidate. Phosphatidate + CoA <=> 1-Acyl-sn-glycerol 3-phosphate + Acyl-CoA (R02241, EC 2.3.1.51). Catalysed by 1-acyl-sn-glycerol-3-phosphate acyltransferase: JNUCC6_13405, JNUCC6_21210.
Glycerol => sn-Glycerol 3-phosphate. ATP + Glycerol <=> ADP + sn-Glycerol 3-phosphate (R00847, EC 2.7.1.30). Catalysed by glycerol kinase: glpK (JNUCC6_13060).
Acyl phosphate + sn-Glycerol 3-phosphate => 1-Acyl-sn-glycerol 3-phosphate. Acyl phosphate + sn-Glycerol 3-phosphate <=> 1-Acyl-sn-glycerol 3-phosphate + Orthophosphate (R12241, EC 2.3.1.275). Catalysed by acyl phosphate:glycerol-3-phosphate acyltransferase: plsY (JNUCC6_03650), JNUCC6_17015.
1,2-Diacyl-sn-glycerol => Phosphatidate. ATP + 1,2-Diacyl-sn-glycerol <=> ADP + Phosphatidate (R02240, EC 2.7.1.107). Catalysed by diacylglycerol kinase (ATP): JNUCC6_12105.
Diglucosyldiacylglycerol => Glycerophosphoglycoglycerolipid. Phosphatidylglycerol + Diglucosyldiacylglycerol <=> 1,2-Diacyl-sn-glycerol + Glycerophosphoglycoglycerolipid (R05081, EC 2.7.8.20). Catalysed by lipoteichoic acid synthase: JNUCC6_07965.
Digalactosyl-diacylglycerol => 1,2-Diacyl-3-beta-D-galactosyl-sn-glycerol. Digalactosyl-diacylglycerol + H2O <=> 1,2-Diacyl-3-beta-D-galactosyl-sn-glycerol + D-Galactose (R04470, EC 3.2.1.22). Catalysed by alpha-galactosidase: JNUCC6_21795; alpha-galactosidase: JNUCC6_21770.
alpha-Kojibiosyldiacylglycerol => Glycerophosphoglycoglycerolipid. Phosphatidylglycerol + alpha-Kojibiosyldiacylglycerol <=> 1,2-Diacyl-sn-glycerol + Glycerophosphoglycoglycerolipid (R10849, EC 2.7.8.20). Catalysed by lipoteichoic acid synthase: JNUCC6_07965.
Glycerone => Glycerone phosphate. Phosphoenolpyruvate + Glycerone <=> Pyruvate + Glycerone phosphate (R01012, EC 2.7.1.121). Catalysed by phosphoenolpyruvate---glycerone phosphotransferase subunit DhaK: dhaK (JNUCC6_03505); phosphoenolpyruvate---glycerone phosphotransferase subunit DhaL: dhaL (JNUCC6_03500); phosphoenolpyruvate---glycerone phosphotransferase subunit DhaM: JNUCC6_03495.
D-Glyceraldehyde <=> D-Glycerate. D-Glyceraldehyde + NAD+ + H2O <=> D-Glycerate + NADH + H+ (R01752, EC 1.2.1.3). Catalysed by aldehyde dehydrogenase (NAD+): JNUCC6_00820, JNUCC6_01965, JNUCC6_12420, JNUCC6_20805, JNUCC6_18895.
D-Glycerate => 2-Phospho-D-glycerate. D-Glycerate + ATP <=> 2-Phospho-D-glycerate + ADP (R08572, EC 2.7.1.165). Catalysed by glycerate 2-kinase: JNUCC6_11370.
Acyl-[acyl-carrier protein] => Acyl phosphate. Acyl-[acyl-carrier protein] + Orthophosphate <=> Acyl phosphate + Acyl-carrier protein (R12240, EC 2.3.1.274). Catalysed by phosphate acyltransferase: plsX (JNUCC6_19785).

The pathway described above: Glycerolipid metabolism - Viridibacillus arvi
KEGG pathway vij00561
Class: Metabolism > Lipid metabolism
